Organism: Brevundimonas viscosa. Proteins placed by automatic annotation (unreviewed entries).

Member: dTDP-4-dehydrorhamnose 3,5-epimerase (EC 5.1.3.13). Genes: SAMN05192570_0209 (A0A1I6TNV1)
  dTDP-4-dehydro-6-deoxy-alpha-D-glucose = dTDP-4-dehydro-beta-L-rhamnose [RHEA:16969]
Member: dTDP-4-dehydrorhamnose reductase (EC 1.1.1.133). Genes: SAMN05192570_0211 (A0A1I6TNS1)
  dTDP-beta-L-rhamnose + NADP(+) = dTDP-4-dehydro-beta-L-rhamnose + NADPH + H(+) [RHEA:21796]

Pathway: dTDP-L-rhamnose biosynthesis (carbohydrate biosynthesis) in Brevundimonas viscosa.
